Organism: Zea mays Tzi8
Source: MaizeGDB_E2P2_Tzi8 E2P2 pathway table (computationally predicted pathway/genome database)

Steps:
1. UDP-α-D-glucose + (indol-3-yl)acetate => indole-3-acetyl-β-1-D-glucose + UDP (EC 2.4.1.121)
   enzyme: indole-3-acetate beta-glucosyltransferase, encoded by Zm00042ab055090
2. myo-inositol + indole-3-acetyl-β-1-D-glucose => indol-3-yl-acetyl-myo-inositol + β-D-glucopyranose (EC 2.3.1.72)
   no enzyme is linked to this step in the database
3. UDP-L-arabinose + indol-3-yl-acetyl-myo-inositol => UDP + indole-3-yl-acetyl-myo-inositol L-arabinoside (EC 2.4.2.34)
   no enzyme is linked to this step in the database
4. indol-3-yl-acetyl-myo-inositol + UDP-D-galactose => 5-O-(indol-3-ylacetyl-myo-inositol) D-galactoside + UDP (EC 2.4.1.156)
   no enzyme is linked to this step in the database
   follows step 2

Genes (1): Zm00042ab055090

Pathway name: indole-3-acetate inactivation IX

Identifier: PWY-1741
Synonyms: indole-3-acetic acid conjugate biosynthesis I; IAA conjugation I
Pathway class: Auxin Biosynthesis; Cyclitol Degradation
Expected taxonomic range: Embryophyta
Evidence in the reference record: computational

Summary (from the reference record of this pathway):
There are two types of IAA conjugates: ester and amide conjugates. The ester conjugates are formed with sugars or polyols through an oxygen bridge, whereas the amide conjugates are formed with amino acids or polypeptides through an amide bond. The content of conjugates varies among different plants. The majority of IAA conjugates in maize endosperm are ester conjugates, whereas Arabidopsis leaves contain mainly amide conjugates. IAA conjugates play important roles in IAA homeostasis. They could serve as either intermediates for further degradation, or storage forms for the free IAA. Both ester and amide conjugates have been reported converted back to free IAA by hydrolysis. The biosynthetic pathway of IAA conjugates was best studied in maize endosperm. The first reaction of the pathway, which is energetically unfavorable, is coupled with the next energetically favorable reaction to drive the pathway. Thus maize kernels contain small amounts conjugates of IAA and glucose. The IAA and myo-inositol conjugate can be further glycosylated as shown here.
